EMBL GEMs Cesiribacter andamanensis AMV16: genome-scale metabolic model of Cesiribacter andamanensis AMV16
Built automatically with CarveMe from the RefSeq genome (Machado et al. 2018, PMID 30192979).

The model has 1528 reactions, 1125 metabolites and 657 genes. Metabolites by compartment: cytosol 815, periplasm 170, extracellular space 140.
The model file names no subsystems; reactions are grouped by the subsystem or pathway that their identifiers have in BiGG, VMH, KEGG or MetaCyc, so a group may be only a fragment of its pathway.

Subsystems (reactions, genes):
- Exchange and demand reactions: 138, 0
- Cell Envelope Biosynthesis: 116, 41
- Cofactor and Prosthetic Group Biosynthesis: 116, 99
- Glycerophospholipid metabolism: 96, 14
- Nucleotide Salvage Pathway: 92, 53
- Transport, Inner Membrane: 88, 25
- Alternate Carbon Metabolism: 77, 57
- Lipopolysaccharide Biosynthesis / Recycling: 65, 21
- Transport, Outer Membrane Porin: 63, 4
- Membrane Lipid Metabolism: 47, 19
- Transport: 43, 26
- Transport, extracellular: 32, 29
- Inorganic Ion Transport and Metabolism: 30, 16
- Murein Recycling: 29, 15
- Transport, Outer Membrane: 23, 9
- Purine and Pyrimidine Biosynthesis: 22, 15
- Arginine and proline metabolism: 21, 17
- Methionine Metabolism: 20, 15
- Glycolysis / Gluconeogenesis: 20, 28
- Tyrosine, Tryptophan, and Phenylalanine Metabolism: 20, 21
- Valine, leucine, and isoleucine metabolism: 18, 13
- Lysine metabolism: 16, 7
- Amino acids and related molecules: 13, 9
- Histidine metabolism: 13, 13
- Reactions with no subsystem: 13, 7
- Threonine and Lysine Metabolism: 12, 13
- Cysteine Metabolism: 11, 22
- Folate Metabolism: 11, 8
- Pentose phosphate pathway: 10, 10
- Murein Biosynthesis: 9, 5
- Alanine and Aspartate Metabolism: 8, 12
- Glycine and Serine Metabolism: 8, 12
- Aromatic Compounds Degradation, B Ketoadipate pathway: 7, 2
- Citric Acid Cycle: 7, 10
- Carbohydrates and related molecules: 7, 2
- 4 hydroxyphenylacetate catabolism: 6, 3
- Lipids: 6, 5
- Amino Acid Metabolism: 6, 5
- Glutamate metabolism: 6, 8
- Nitrogen metabolism: 6, 4
- Anaplerotic Reactions: 6, 7
- Tyrosine metabolism: 5, 4
- Aromatic Compound degradation: 5, 1
- Pyruvate metabolism: 5, 4
- Vitamins and Cofactor Biosynthesis: 5, 5
- Methylglyoxal Metabolism: 5, 7
- Oxidative Phosphorylation: 5, 13
- NAD Metabolism: 5, 4
- Lysine biosynthesis: 4, 3
- Nucleotide Metabolism: 4, 4
- TCA cycle: 4, 7
- Valine, leucine and isoleucine degradation: 4, 1
- Energy Metabolism: 4, 1
- Central Metabolism: 4, 7
- Xylan Metabolism: 4, 1
- Glycine, serine, alanine, and threonine metabolism: 4, 3
- Aromatic Acid Breakdown: 3, 2
- Fatty Acid Degradation: 3, 3
- Riboflavin metabolism: 3, 3
- Sulfur metabolism: 3, 4
- Starch and sucrose metabolism: 3, 5
- Pyrimidine metabolism: 3, 2
- Folate biosynthesis: 3, 4
- Fatty acid activation: 3, 3
- Fatty Acid Metabolism: 3, 0
- Glyoxylate and dicarboxylate metabolism: 3, 2
- Fatty acid synthesis: 3, 2
- Coenzymes and prosthetic groups: 3, 2
- PHAs Metabolism: 2, 0
- Nucleotides: 2, 3
- Glycerolipid metabolism: 2, 2
- Redox Metabolism: 2, 2
- Other Amino Acid Metabolism: 2, 2
- Phosphate and sulfur: 2, 0
- Respiratory chain: 2, 3
- Glucan Metabolism: 2, 2
- Glyoxylate Metabolism: 2, 1
- Glutathione metabolism: 2, 1
- Laminarine Metabolism: 2, 2
- Biomass and maintenance functions: 2, 3
- Gluconeogenesis: 2, 1
- Respiration: 2, 1
- Glycogen and sucrose metabolism: 2, 1
- Ubiquinone and other terpenoid-quinone biosynthesis: 1, 1
- Benzoate degradation: 1, 0
- Pyruvate Met: 1, 1
- Nucleotides and nucleic acids: 1, 1
- IMP Biosynthesis: 1, 2
- Stickland Reaction: 1, 1
- Starch metabolism: 1, 1
- Purine metabolism: 1, 1
- UTP/CTP de novo Synthesis: 1, 1
- Tetrahydrobiopterin: 1, 1
- Membrane bioenergetics: 1, 0
- Glycine, serine and threonine metabolism: 1, 1
- One carbon pool by folate: 1, 2
- Membrane Metabolism: 1, 0
- Glycogen Metabolism: 1, 1
- Butanoate metabolism: 1, 3
- Citrate cycle (TCA cycle): 1, 1
- Fatty acid elongation: 1, 2
- Channel-type facilitator: 1, 6
- Polyprenyl Metabolism: 1, 0
- Photosynthesis: 1, 1
- Inositol phosphate metabolism: 1, 0
- 1 2 Propanediol Catabolism: 1, 0
- Nicotinate and nicotinamide metabolism: 1, 1
- Other: 1, 0
- Nitrite metabolism: 1, 1
- Arabinogalactan biosynthesis: 1, 1
- Homogentisate Pathway: 1, 1
- Propanoate metabolism: 1, 2
- Vitamin B6 metabolism: 1, 1
- Pyridoxine Metabolism: 1, 1
- Raffinose Metabolism: 1, 2
- Alternate Carbon source: 1, 1
- Pentose and glucuronate interconversions: 1, 0
- Lipopolysaccharide biosynthesis: 1, 1
- Cofactor and Prosthetic Group Metabolism: 1, 3
- Tryptophan metabolism: 1, 1
- Aromatic Compounds Degradation, Toluene Pathway: 1, 0

Biomass reaction Biomass reaction: 0.000215957 10-Formyltetrahydrofolate + 0.497466 L-Alanine + 0.000215957 S-Adenosyl-L-methionine + 0.286451 L-Arginine + 0.233442 L-Asparagine + 0.233442 L-Aspartate + 52.4155 ATP + 0.00504062 Calcium + 0.00504062 Chloride + 0.000557809 Coenzyme A + 9.68419e-05 Co2+ + 0.129292 CTP + 0.000686609 Cu2+ + 0.0886878 L-Cysteine + 0.0253397 DATP + 0.0261638 DCTP + 0.0261638 DGTP + 0.0253397 DTTP + 0.000215957 Flavin adenine dinucleotide oxidized + 0.00650293 Fe2+ + 0.00756142 Fe3+ + 0.254849 L-Glutamine + 0.254849 L-Glutamate + 0.59329 Glycine + 0.208303 GTP + 47.0666 H2O + 0.0917461 L-Histidine + 0.281354 L-Isoleucine + 0.189029 Potassium + 0.436303 L-Leucine + 0.332324 L-Lysine + 0.148832 L-Methionine + 0.00840103 Magnesium + 0.000215957 5,10-Methylenetetrahydrofolate + 0.000669178 Mn2+ + 9.68419e-05 Menaquinol 8 + 0.00177318 Nicotinamide adenine dinucleotide + 0.000432883 Nicotinamide adenine dinucleotide phosphate + 0.179414 L-Phenylalanine + 0.214074 L-Proline + 0.000215957 Pyridoxal 5'-phosphate + 0.000215957 Riboflavin + 0.208977 L-Serine + 0.004201 Sulfate + 0.000215957 5,6,7,8-Tetrahydrofolate + 0.000215957 Thiamine diphosphate + 0.245675 L-Threonine + 0.0550478 L-Tryptophan + 0.133541 L-Tyrosine + 0.0968419 Undecaprenyl-diphospho-N-acetylmuramoyl-(N-acetylglucosamine)-L-ala-D-glu-meso-2,6-diaminopimeloyl-D-ala-D-ala + 0.139553 UTP + 0.409798 L-Valine + 0.000330231 Zinc => 52.2462 ADP + 52.2462 H+ + 52.242 Phosphate + 0.749462 Diphosphate